KBase model GCF_000010645.1: Lipopolysaccharide Biosynthesis / Recycling
Organism: Candidatus Azobacteroides pseudotrichonymphae genomovar. CFP2
10 reactions.
The model file names no subsystems; reactions are grouped by the subsystem or pathway that their identifiers have in BiGG, VMH, KEGG or MetaCyc, so a group may be only a fragment of its pathway.

- ATP + heptosyl-heptosyl-kdo2-lipidA → ADP + 4 H+ + phospho-heptosyl-heptosyl-kdo2-lipidA in the cytosol. LPS heptose kinase I (LPS core synthesis), no gene assigned.
- ADP-L-glycero-D-manno-heptose + phospho-heptosyl-heptosyl-kdo2-lipidA → ADP + heptosyl-phospho-heptosyl-heptosyl-kdo2-lipidA in the cytosol. heptosyltransferase III (LPS core synthesis), no gene assigned.
- ATP + heptosyl-phospho-heptosyl-heptosyl-kdo2-lipidA → ADP + H+ + phospho-heptosyl-phospho-heptosyl-heptosyl-kdo2-lipidA in the cytosol. LPS heptose kinase II (LPS core synthesis), no gene assigned.
- CMP-KDO + phospho-heptosyl-phospho-heptosyl-heptosyl-kdo2-lipidA → CMP + H+ + kdo-phospho-heptosyl-phospho-heptosyl-heptosyl-kdo2-lipidA in the cytosol. 3-deoxy-D-manno-octulosonic acid transferase III (LPS core biosynthesis), no gene assigned.
- 4 H+ + dTDP-rhamnose + kdo-phospho-heptosyl-phospho-heptosyl-heptosyl-kdo2-lipidA → dTDP + inner core oligosaccharide lipid A in the cytosol. rhamnosyltransferase I (LPS core biosynthesis), no gene assigned.
- UDP-glucose + inner core oligosaccharide lipid A → UDP + 4 H+ + glucosyl-inner core oligosaccharide lipid A in the cytosol. glucosyltransferase I (LPS core synthesis), no gene assigned.
- UDP-glucose + glucosyl-inner core oligosaccharide lipid A → UDP + galactosyl-glucosyl-inner core oligosaccharide lipid A in the cytosol. galactosyltransferase I (LPS core synthesis), no gene assigned.
- UDP-glucose + galactosyl-glucosyl-inner core oligosaccharide lipid A → UDP + glucosyl-galactosyl-glucosyl-inner core oligosaccharide lipid A in the cytosol. glucosyltransferase II (LPS core synthesis), no gene assigned.
- UDP-glucose + glucosyl-galactosyl-glucosyl-inner core oligosaccharide lipid A → UDP + glucosyl-glucosyl-galactosyl-glucosyl-inner core oligosaccharide lipid A in the cytosol. glucosyltransferase III (LPS core synthesis), no gene assigned.
- ADP-L-glycero-D-manno-heptose + glucosyl-glucosyl-galactosyl-glucosyl-inner core oligosaccharide lipid A → ADP + core oligosaccharide lipid A in the cytosol. heptosyltransferase IV (LPS core synthesis), no gene assigned.